Pseudomonas syringae BIM B-268

Carbohydrate-active enzymes of this genome, by CAZy family (locus or protein name [GenBank protein]).
Taxonomy ID: 317
Lineage: cellular organisms; Bacteria; Pseudomonadati; Pseudomonadota; Gammaproteobacteria; Pseudomonadales; Pseudomonadaceae; Pseudomonas; group; Pseudomonas syringae group genomosp. 1; Pseudomonas syringae
Glycoside Hydrolases (GH) in 39 proteins; GlycosylTransferases (GT) in 48 proteins; Polysaccharide Lyases (PL) in 4 proteins; Carbohydrate Esterases (CE) in 2 proteins; Auxiliary Activitys (AA) in 1 proteins; Carbohydrate-Binding Modules (CBM) in 9 proteins

GH3 (5): JJQ97_10720 [QQQ52649.1]; JJQ97_10205 [QQQ52556.1]; JJQ97_15905 (NagZ) [QQQ48851.1]; JJQ97_08780 [QQQ53061.1]; JJQ97_19545 (BglX) [QQQ49529.1]
GH10 (1): JJQ97_22180 [QQQ50011.1]
GH13 (4): JJQ97_10925 [QQQ52686.1]; JJQ97_12985 [QQQ48309.1]; JJQ97_12980 (TreS) [QQQ48308.1]; JJQ97_11715 (TreS) [QQQ52827.1]
GH15 (2): JJQ97_10970 [QQQ52694.1]; JJQ97_14000 [QQQ48495.1]
GH17+GT2 (1): JJQ97_06870 [QQQ51944.1]
GH18+CBM12 (1): JJQ97_23560 [QQQ50263.1]
GH19 (1): JJQ97_22555 [QQQ50076.1]
GH23 (3): JJQ97_15165 [QQQ48714.1]; JJQ97_06555 (MltF) [QQQ51884.1]; JJQ97_15975 [QQQ48864.1]
GH23+CBM50+CBM50+CBM50 (1): JJQ97_08680 [QQQ52274.1]
GH32 (1): JJQ97_04005 [QQQ51418.1]
GH33 (1): JJQ97_17160 [QQQ49090.1]
GH39 (1): JJQ97_16030 [QQQ48875.1]
GH68 (2): JJQ97_03970 [QQQ51412.1]; JJQ97_14950 [QQQ48673.1]
GH73 (1): JJQ97_16965 (FlgJ) [QQQ49055.1]
GH77 (1): JJQ97_10930 (MalQ) [QQQ52687.1]
GH102 (1): JJQ97_04655 [QQQ51539.1]
GH103 (2): JJQ97_21465 [QQQ49879.1]; JJQ97_21495 (MltB) [QQQ49885.1]
GH128 (1): JJQ97_10735 [QQQ52651.1]
GH186 (2): JJQ97_25175 [QQQ50549.1]; JJQ97_01560 [QQQ50960.2]
GHnc (4): JJQ97_03625 [QQQ51347.1]; JJQ97_07840 [QQQ53053.1]; JJQ97_08125 (MltG) [QQQ52175.1]; JJQ97_21490 [QQQ49884.1]
GT2 (13): JJQ97_06055 [QQQ51796.1]; JJQ97_01565 (MdoH) [QQQ50961.1]; JJQ97_10895 [QQQ52681.1]; JJQ97_05665 (Alg8) [QQQ53025.1]; JJQ97_15635 [QQQ48798.1]; JJQ97_15615 [QQQ48794.1]; JJQ97_04870 [QQQ51577.1]; JJQ97_04865 [QQQ51576.1]; JJQ97_11940 (ArnC) [QQQ52870.1]; JJQ97_14770 [QQQ48638.1]; JJQ97_16945 [QQQ49051.1]; JJQ97_01850 [QQQ51017.1]; JJQ97_25300 [QQQ50571.1]
GT2+GT2+GT4 (1): JJQ97_16950 [QQQ49052.1]
GT4 (11): JJQ97_04795 [QQQ51564.1]; JJQ97_16040 [QQQ48877.1]; JJQ97_02345 [QQQ51112.1]; JJQ97_16025 [QQQ48874.1]; JJQ97_16035 [QQQ48876.1]; JJQ97_15650 [QQQ48801.1]; JJQ97_04900 [QQQ51582.1]; JJQ97_15645 [QQQ48800.1]; JJQ97_02310 [QQQ51105.1]; JJQ97_15640 [QQQ48799.1]; JJQ97_05400 [QQQ51672.1]
GT4+GT4 (1): JJQ97_04825 [QQQ51569.1]
GT5 (1): JJQ97_10940 (GlgA) [QQQ52689.1]
GT9 (2): JJQ97_02305 (WaaC) [QQQ51104.1]; JJQ97_02300 (WaaF) [QQQ51103.1]
GT19 (1): JJQ97_06990 (LpxB) [QQQ51968.1]
GT28 (1): JJQ97_20155 (MurG) [QQQ49639.1]
GT30 (1): JJQ97_02410 (WaaA) [QQQ51125.1]
GT35 (1): JJQ97_01545 [QQQ50957.1]
GT51 (4): JJQ97_23395 (MtgA) [QQQ50231.1]; JJQ97_01685 [QQQ50984.1]; JJQ97_21615 (PbpC) [QQQ49907.1]; JJQ97_04440 (MrcB) [QQQ51503.1]
GT73 (1): JJQ97_12945 [QQQ48302.1]
GT83 (1): JJQ97_11925 (ArnT) [QQQ52867.1]
GT104 (1): JJQ97_17715 (EarP) [QQQ49188.1]
GT119 (2): JJQ97_20160 (FtsW) [QQQ53162.1]; JJQ97_21500 (RodA) [QQQ53176.1]
GTnc (4): JJQ97_17090 [QQQ49077.1]; JJQ97_02360 [QQQ51115.1]; JJQ97_05500 [QQQ51692.1]; JJQ97_13220 [QQQ48353.1]
PL5 (1): JJQ97_05635 [QQQ51717.1]
PL7 (2): JJQ97_16475 [QQQ48961.1]; JJQ97_02230 [QQQ51090.1]
PL9 (1): JJQ97_04515 [QQQ51512.1]
CE4 (1): JJQ97_08930 (PuuE) [QQQ52318.1]
CE11 (1): JJQ97_20125 [QQQ49633.1]
AA10 (1): JJQ97_11555 [QQQ53086.1]
CBM48+GH13 (3): JJQ97_10935 (TreZ) [QQQ52688.1]; JJQ97_10915 (GlgX) [QQQ53080.1]; JJQ97_12975 (GlgB) [QQQ48307.1]
CBM50 (4): JJQ97_02550 [QQQ51152.1]; JJQ97_25570 [QQQ50623.1]; JJQ97_07075 [QQQ51984.1]; JJQ97_24425 (LysM) [QQQ50419.1]